Organism: Lentzea jiangxiensis. Proteins placed by automatic annotation (unreviewed entries).

Member: 5-amino-6-(D-ribitylamino)uracil--L-tyrosine 4-hydroxyphenyl transferase (EC 2.5.1.147); 7,8-didemethyl-8-hydroxy-5-deazariboflavin synthase (EC 4.3.1.32). Genes: SAMN05421507_101409 (A0A1H0EKH4)
  5-amino-6-(D-ribitylamino)uracil + L-tyrosine + S-adenosyl-L-methionine = 5-amino-5-(4-hydroxybenzyl)-6-(D-ribitylimino)-5,6-dihydrouracil + 2-iminoacetate + 5'-deoxyadenosine + L-methionine + H(+) [RHEA:55200]
  5-amino-5-(4-hydroxybenzyl)-6-(D-ribitylimino)-5,6-dihydrouracil + S-adenosyl-L-methionine = 7,8-didemethyl-8-hydroxy-5-deazariboflavin + 5'-deoxyadenosine + L-methionine + NH4(+) + H(+) [RHEA:55204]

Pathway: coenzyme F0 biosynthesis (cofactor biosynthesis) in Lentzea jiangxiensis.
